A KEGG organism pathway
Organism: Squalius cephalus (European chub)
The steps and any description are KEGG's general ones. This genome's genes are matched to them by orthology.
Only part of this genome's gene assignments is listed here.

Reactions
- Luteolin 7-O-[beta-D-glucuronosyl-(1->2)-beta-D-glucuronide]-4'-O-beta-D-glucuronide => Luteolin 7-O-[beta-D-glucuronosyl-(1->2)-beta-D-glucuronide]. Luteolin 7-O-[beta-D-glucuronosyl-(1->2)-beta-D-glucuronide]-4'-O-beta-D-glucuronide + H2O <=> Luteolin 7-O-[beta-D-glucuronosyl-(1->2)-beta-D-glucuronide] + D-Glucuronate (R08127, EC 3.2.1.31). Catalysed by beta-glucuronidase: gusb (307158877).

This pathway is Flavone and flavonol biosynthesis - Squalius cephalus (European chub).
KEGG pathway scep00944
Class: Metabolism > Biosynthesis of other secondary metabolites
